Target: TM4SF20
Organism: Homo sapiens
Evidence: text mining, prediction, high-throughput screens or automatic expansion of pathway diagrams; not curated as such by hand
Identifier: Q53R12
Protein name: Transmembrane 4 L6 family member 20

Text-mined or predicted regulation:
Transcription factors without a cited paper, each regulates transcription of TM4SF20: CEBPA, CTCF, STAT1, TAL1, TFAP2C, VDR [PAZAR, DoRothEA confidence D]; HNF4A [JASPAR, PAZAR, DoRothEA confidence C]; SOX10 [ReMap, DoRothEA confidence D]; STAT3 [ENCODE-proximal, ReMap, DoRothEA confidence D]